Glutathione biosynthesis in Nitrosomonas eutropha C91

Class: Sulfur metabolism. Proteins placed by automatic annotation (unreviewed entries).

Sub-pathway: glutathione from L-cysteine and L-glutamate
Step 2 of 2: glutathione synthase (EC 6.3.2.3). Genes: gshB (Neut_0953, Q0AHG9)
  gamma-L-glutamyl-L-cysteine + glycine + ATP = glutathione + ADP + phosphate + H(+) [RHEA:13557]
